AMP biosynthesis via salvage pathway in Hymenobacter metallilatus

Class: Purine metabolism. Proteins placed by automatic annotation (unreviewed entries).

Sub-pathway: AMP from ADP
Step 1 of 1: adenylate kinase (EC 2.7.4.3). Genes: adk (EI290_04025, A0A428JQX0)
  AMP + ATP = 2 ADP [RHEA:12973]
